Pathway: Oxidative phosphorylation - Lutimonas zeaxanthinifaciens
KEGG pathway luy00190
Organism: Lutimonas zeaxanthinifaciens (Prokaryotes > Bacteria > Bacteroidota > Lutimonas)
Genes are placed on KEGG's reference pathway by orthology. The organism may not use every step.
Class: Metabolism > Energy metabolism

[Reactions]
Succinate + Quinone => Fumarate + Hydroquinone. Quinone + Succinate <=> Hydroquinone + Fumarate (R02164, EC 1.3.5.1). Catalysed by succinate dehydrogenase flavoprotein subunit: QZH61_15570; succinate dehydrogenase iron-sulfur subunit: QZH61_15565; succinate dehydrogenase cytochrome b subunit: QZH61_15575.
Ubiquinone + NADH + H+ => Ubiquinol + NAD+. Ubiquinone + NADH + H+ + 4 H+ <=> Ubiquinol + NAD+ + 4 H+ (R11945, EC 7.1.1.2). Catalysed by NADH-quinone oxidoreductase subunit A: ndhC (QZH61_03095); NADH-quinone oxidoreductase subunit B: QZH61_03100; NADH-quinone oxidoreductase subunit D: QZH61_03110; NADH-quinone oxidoreductase subunit F: QZH61_09165; NADH-quinone oxidoreductase subunit H: nuoH (QZH61_03115); NADH-quinone oxidoreductase subunit I: QZH61_03120; NADH-quinone oxidoreductase subunit J: QZH61_03125; NADH-quinone oxidoreductase subunit K: nuoK (QZH61_03130); NADH-quinone oxidoreductase subunit L: nuoL (QZH61_03135); NADH-quinone oxidoreductase subunit M: QZH61_03140; NADH-quinone oxidoreductase subunit N: QZH61_03145.

[Other genes on the map]
QZH61_09955: NAD(P)/FAD-dependent oxidoreductase [K03885; EC 1.6.5.9]
cyoE (QZH61_01765): heme o synthase [K02257; EC 2.5.1.141]
QZH61_01770: cytochrome c oxidase subunit 3 [K02276; EC 7.1.1.9]
QZH61_01775: cytochrome c oxidase subunit 3 [K02276; EC 7.1.1.9]
QZH61_12600: cbb3-type cytochrome c oxidase subunit I [K02274; EC 7.1.1.9]
QZH61_12605: cytochrome c oxidase subunit II [K02275; EC 7.1.1.9]
QZH61_02755: COX15/CtaA family protein [K02259; EC 1.17.99.9]
ccoN (QZH61_09270): cytochrome-c oxidase, cbb3-type subunit I [K15862; EC 7.1.1.9]
QZH61_09275: cbb3-type cytochrome c oxidase N-terminal domain-containing protein [K00406]
QZH61_02925: c-type cytochrome [K08738]
atpA (QZH61_02850): F0F1 ATP synthase subunit alpha [K02111; EC 7.1.2.2, 7.2.2.1]
atpD (QZH61_12985): F0F1 ATP synthase subunit beta [K02112; EC 7.1.2.2, 7.2.2.1]
atpG (QZH61_02845): ATP synthase F1 subunit gamma [K02115]
atpH (QZH61_02855): ATP synthase F1 subunit delta [K02113]
QZH61_12980: F0F1 ATP synthase subunit epsilon [K02114]
atpB (QZH61_02870): F0F1 ATP synthase subunit A [K02108]
QZH61_02860: F0F1 ATP synthase subunit B [K02109]
atpE (QZH61_02865): ATP synthase F0 subunit C [K02110]
QZH61_01265: inorganic diphosphatase [K01507; EC 3.6.1.1]
ppk2 (QZH61_07390): polyphosphate kinase 2 [K22468; EC 2.7.4.34]
ppk2 (QZH61_09295): polyphosphate kinase 2 [K22468; EC 2.7.4.34]
ppk2 (QZH61_09300): polyphosphate kinase 2 [K22468; EC 2.7.4.34]

[Modules complete in this genome]
Cytochrome c oxidase, prokaryotes (M00155)
F-type ATPase, prokaryotes and chloroplasts (M00157)
